One subsystem of EMBL GEMs Kitasatospora purpeofusca NRRL B 1817, a genome-scale metabolic model of Kitasatospora purpeofusca NRRL B 1817: 3 reactions and 1 gene.
The model file names no subsystems; reactions are grouped by the subsystem or pathway that their identifiers have in BiGG, VMH, KEGG or MetaCyc, so a group may be only a fragment of its pathway.

reaction | equation | compartment | EC | gene rule | PMID
Galactose 1 phosphate uridylyltransferase | Alpha-D-Galactose 1-phosphate + H+ + UTP <-> Diphosphate + UDPgalactose | cytosol | 2.7.7.64 | WP_078880382.1 | -
Beta-glucuronidase (tryptophanyl) | H2O + Tryptophanyl-beta-D-glucuronide -> D-Glucuronate + H+ + L-Tryptophan | cytosol | - | - | -
Glucuronosyltransferase (tryptophanyl) | L-Tryptophan + UDP-D-glucuronate <-> UDP + Tryptophanyl-beta-D-glucuronide | cytosol | - | - | -

Subsystem: Galactose metabolism